Organism: Mus musculus (translated from human by orthology)

Regulation collected from pathway and interaction resources:
- Itch (E3 ubiquitin-protein ligase Itchy) activates [this gene product] [SIGNOR; PMID 20064471]
- Mapk1 (Mitogen-activated protein kinase 1) acts on [this gene product] [CancerCellMap, HPRD, PhosphoPoint; PMID 11226163]
- Mapk3 (Mitogen-activated protein kinase 3) acts on [this gene product] [CancerCellMap, HPRD, PhosphoPoint; PMID 11226163]
- Signalling regulators without a cited paper, each activates [this gene product]: Hat1, Kat7 [Cui2007, Wang]; Hgf [Wang]
- Signalling regulators without a cited paper, each acts on [this gene product]: Trim24 [PhosphoPoint]
- Ar (Androgen receptor) regulates transcription of [this gene product] [HTRIdb; PMID 20610535]
- Ctnnb1 (Catenin beta-1) induces transcription of [this gene product] [IntAct; PMID 25873176]
- Foxp3 (Forkhead box protein P3) regulates transcription of [this gene product] [HTRIdb; PMID 20554955]
- Hdac4 (Histone deacetylase 4) induces transcription of [this gene product] [TRRUST; PMID 17610967]
- Tcf7l2 induces transcription of [this gene product] [IntAct, ReMap, DoRothEA confidence B; PMID 25873176]
- Transcription factors without a cited paper, each regulates transcription of [this gene product]: Fos [HOCOMOCO, KEGG, PAZAR, DoRothEA confidence C]
- Binding partners, no direction known: Ar [CancerCellMap, Cui2007, HPRD, Wang; PMID 11682623]; Ctbp1 [HINT, HPRD, LMPID, Lit-BM-17, SPIKE, Wang; PMID 10995736, 25910212, 16713569]; Ctbp2 [HINT, HPRD, IntAct, SPIKE; PMID 25910212, 16189514, 21516116, 25416956, 16713569]; Dvl1 [Cui2007, Wang]; Eef1a1 [HPRD, SPIKE; PMID 16169070]; Foxh1 [NetPath, SPIKE; PMID 10199400]; Hdac1 [CancerCellMap, HPRD, NetPath, Wang; PMID 11226163, 18511908, 10199400, 11682623]; Irf2bp1 [HPRD, NetPath; PMID 18511908]; Jun [CancerCellMap, HPRD, NetPath, Wang; PMID 11371641]; Lgals8 [IntAct, Lit-BM-17, SPIKE; PMID 18511908]; Lrif1 [HPRD, SPIKE; PMID 16169070]; Med31 [HPRD, SPIKE; PMID 16169070]; Ncoa2 [Cui2007, Wang]; Nfatc1 [KEGG]; Nfkb1 [KEGG]; Pbx1 [KEGG]; Sin3a [CancerCellMap, Cui2007, HINT, HPRD, Lit-BM-17, NetPath, Wang; PMID 11416139, 11682623]; [this gene product] [HINT, NetPath; PMID 30060237, 10199400, 11226163, 11371641, 11682623, 18511908]

Target: Tgif1
Identifier: P70284
Protein name: Homeobox protein TGIF1